One subsystem of AGORA2 Christensenella minuta DSM 22607, a genome-scale metabolic model of Christensenella minuta DSM 22607, version 2.01: 18 reactions and 2 genes.

1. Hydrolysis of L-alanyl-L-aspartate, EC 3.4.11.23
   L-alanyl-L-aspartate + H2O <=> L-alanine + L-aspartate  (cytosol)
   Genes: BBD37_RS09775 or BBD37_RS02640

2. Hydrolysis of L-alanyl-L-glutamine, EC 3.4.11.23
   L-alanyl-L-glutamine + H2O <=> L-alanine + L-glutamine  (cytosol)
   Genes: BBD37_RS09775 or BBD37_RS02640

3. Hydrolysis of L-alanyl-L-glutamate, EC 3.4.11.23
   L-alanyl-L-glutamate + H2O <=> L-alanine + L-glutamate  (cytosol)
   Genes: BBD37_RS09775 or BBD37_RS02640

4. Hydrolysis of L-alanylglycine, EC 3.4.11.23
   L-alanylglycine + H2O <=> L-alanine + Glycine  (cytosol)
   Genes: BBD37_RS09775 or BBD37_RS02640

5. Hydrolysis of L-alanyl-L-histidine, EC 3.4.11.23
   L-alanyl-L-histidine + H2O <=> L-alanine + L-histidine  (cytosol)
   Genes: BBD37_RS09775 or BBD37_RS02640

6. Hydrolysis of L-alanyl-L-leucine, EC 3.4.11.23
   L-alanyl-L-leucine + H2O <=> L-alanine + L-leucine  (cytosol)
   Genes: BBD37_RS09775 or BBD37_RS02640

7. Hydrolysis of L-alanyl-L-threonine, EC 3.4.11.23
   L-alanyl-L-threonine + H2O <=> L-alanine + L-threonine  (cytosol)
   Genes: BBD37_RS09775 or BBD37_RS02640

8. Hydrolysis of L-methionyl-L-alanine, EC 3.4.11.23
   H2O + L-methionyl-L-alanine <=> L-alanine + L-methionine  (cytosol)
   Genes: BBD37_RS09775 or BBD37_RS02640

9. Hydrolysis of Glycyl-L-methionine, EC 3.4.11.23
   Glycyl-L-methionine + H2O <=> Glycine + L-methionine  (cytosol)
   Genes: BBD37_RS09775 or BBD37_RS02640

10. Hydrolysis of Glycyl-L-asparagine, EC 3.4.11.23
   Glycyl-L-asparagine + H2O <=> L-asparagine + Glycine  (cytosol)
   Genes: BBD37_RS09775 or BBD37_RS02640

11. Hydrolysis of Glycyl-L-aspartate, EC 3.4.11.23
   Glycyl-L-aspartate + H2O <=> L-aspartate + Glycine  (cytosol)
   Genes: BBD37_RS09775 or BBD37_RS02640

12. Hydrolysis of Glycyl-L-glutamine, EC 3.4.11.23
   Glycyl-L-glutamine + H2O <=> L-glutamine + Glycine  (cytosol)
   Genes: BBD37_RS09775 or BBD37_RS02640

13. Hydrolysis of Glycyl-L-glutamate, EC 3.4.11.23
   Glycyl-L-glutamate + H2O <=> L-glutamate + Glycine  (cytosol)
   Genes: BBD37_RS09775 or BBD37_RS02640

14. Hydrolysis of Glycylleucine, EC 3.4.11.2
   Glycylleucine + H2O <=> Glycine + L-leucine  (cytosol)
   Genes: BBD37_RS09775 or BBD37_RS02640

15. Hydrolysis of Glycylphenylalanine, EC 3.4.11.2
   Glycylphenylalanine + H2O <=> Glycine + L-phenylalanine  (cytosol)
   Genes: BBD37_RS09775 or BBD37_RS02640

16. Hydrolysis of Prolylglycine, EC 3.4.13.18
   Glycylproline + H2O <=> Glycine + L-proline  (cytosol)
   Genes: BBD37_RS09775 or BBD37_RS02640

17. Hydrolysis of Glycyl-L-tyrosine, EC 3.4.11.23
   Glycyl-L-tyrosine + H2O <=> Glycine + L-tyrosine  (cytosol)
   Genes: BBD37_RS09775 or BBD37_RS02640

18. Gly-Cys aminopeptidase
   Gly-Cys + H2O => L-cysteine + Glycine  (cytosol)
   Genes: BBD37_RS09775 or BBD37_RS02640

Genes: BBD37_RS09775, BBD37_RS02640

Subsystem: Peptide metabolism